DTTP biosynthesis in Companilactobacillus pabuli

Class: Pyrimidine metabolism. Proteins placed by automatic annotation (unreviewed entries).

Member: thymidylate synthase (EC 2.1.1.45). Genes: thyA (G6534_04725, A0A7L7KXD6)
  dUMP + (6R)-5,10-methylene-5,6,7,8-tetrahydrofolate = 7,8-dihydrofolate + dTMP [RHEA:12104]
